Phosphatidylserine biosynthesis in Sylvia borin

Class: Phospholipid metabolism. Proteins placed by automatic annotation (unreviewed entries).

Member: L-serine-phosphatidylethanolamine phosphatidyltransferase (EC 2.7.8.29). Genes: Ptdss1_0 (SYLBOR_R03105, A0A7L1FH21)
  a 1,2-diacyl-sn-glycero-3-phosphoethanolamine + L-serine = a 1,2-diacyl-sn-glycero-3-phospho-L-serine + ethanolamine [RHEA:27606]
  1-hexadecanoyl-2-(4Z,7Z,10Z,13Z,16Z,19Z-docosahexaenoyl)-sn-glycero-3-phosphoethanolamine + L-serine = 1-hexadecanoyl-2-(4Z,7Z,10Z,13Z,16Z,19Z-docosahexaenoyl)-sn-glycero-3-phosphoserine + ethanolamine [RHEA:41488]
  1-(1Z-octadecenyl)-2-(5Z,8Z,11Z,14Z- eicosatetraenoyl)-sn-glycero-3-phosphoethanolamine + L-serine = 1-(1Z-octadecenyl)-2-(5Z,8Z,11Z,14Z-eicosatetraenoyl)-sn-glycero-3-phospho-L-serine + ethanolamine [RHEA:41604]
  1-(1Z-octadecenyl)-2-(4Z,7Z,10Z,13Z,16Z,19Z-docosahexaenoyl)-sn-glycero-3-phosphoethanolamine + L-serine = 1-(1Z-octadecenyl)-2-(4Z,7Z,10Z,13Z,16Z,19Z-docosahexaenoyl)-sn-glycero-3-phospho-L-serine + ethanolamine [RHEA:41496]
  1-hexadecanoyl-2-(9Z-octadecenoyl)-sn-glycero-3-phosphoethanolamine + L-serine = 1-hexadecanoyl-2-(9Z-octadecenoyl)-sn-glycero-3-phospho-L-serine + ethanolamine [RHEA:41484]
  1-octadecanoyl-2-(4Z,7Z,10Z,13Z,16Z,19Z-docosahexaenoyl)-sn-glycero-3-phosphoethanolamine + L-serine = 1-octadecanoyl-2-(4Z,7Z,10Z,13Z,16Z,19Z-docosahexaenoyl)-sn-glycero-3-phosphoserine + ethanolamine [RHEA:41492]
  1-octadecanoyl-2-(5Z,8Z,11Z,14Z)-eicosatetraenoyl-sn-glycero-3-phosphoethanolamine + L-serine = 1-octadecanoyl-2-(5Z,8Z,11Z,14Z)-eicosatetraenoyl-sn-glycero-3-phosphoserine + ethanolamine [RHEA:41500]
  1-(1Z-octadecenyl)-2-(9Z-octadecenoyl)-sn-glycero-3-phosphoethanolamine + L-serine = 1-(1Z-octadecenyl)-2-(9Z-octadecenoyl)-sn-glycero-3-phospho-L-serine + ethanolamine [RHEA:41600]
  1-octadecanoyl-2-(9Z-octadecenoyl)-sn-glycero-3-phosphoethanolamine + L-serine = 1-octadecanoyl-2-(9Z-octadecenoyl)-sn-glycero-3-phospho-L-serine + ethanolamine [RHEA:40795]
Member: L-serine-phosphatidylethanolamine phosphatidyltransferase (EC 2.7.8.29). Genes: Ptdss1_1 (SYLBOR_R02079, A0A7L1FRS3)
  a 1,2-diacyl-sn-glycero-3-phosphoethanolamine + L-serine = a 1,2-diacyl-sn-glycero-3-phospho-L-serine + ethanolamine [RHEA:27606]
  a 1,2-diacyl-sn-glycero-3-phosphocholine + L-serine = a 1,2-diacyl-sn-glycero-3-phospho-L-serine + choline [RHEA:45088]
